# Amino acid metabolism > biosynthesis > serine family

Organism: Selaginella moellendorffii
Source: MapMan bin assignment (PLAZA 5.0)

Amino acid metabolism > biosynthesis > serine family > non-photorespiratory serine (6):
- SMO134G0082
- SMO137G0006
- SMO137G0315
- SMO137G0330
- SMO143G0071
- SMO259G0019

Amino acid metabolism > biosynthesis > serine family > cysteine (5):
SMO143G0251, SMO134G0076, SMO143G0050, SMO196G0181, SMO358G0382

Amino acid metabolism > biosynthesis > serine family > glycine (2):
SMO118G0403 SMO356G0754

Identifier: 4.1.4
Parent bin: Amino acid metabolism > biosynthesis
Child terms with annotated genes: Amino acid metabolism > biosynthesis > serine family > non-photorespiratory serine (6); Amino acid metabolism > biosynthesis > serine family > cysteine (5); Amino acid metabolism > biosynthesis > serine family > glycine (2)
